Propanoate degradation in Paludifilum halophilum

Class: Organic acid metabolism. Proteins placed by automatic annotation (unreviewed entries).

Member: methylisocitrate lyase (EC 4.1.3.30). Genes: prpB (CHM34_09930, A0A235B645)
  (2S,3R)-3-hydroxybutane-1,2,3-tricarboxylate = pyruvate + succinate [RHEA:16809]
